Non-homologous end-joining - Cellulomonas xiejunii
KEGG pathway cxie03450
Organism: Cellulomonas xiejunii (Prokaryotes > Bacteria > Actinomycetota > Cellulomonas)
Derived from the reference map by orthology, which does not show that the pathway is active here.
Class: Genetic Information Processing > Replication and repair

Nonhomologous end joining (NHEJ) eliminates DNA double-strand breaks (DSBs) by direct ligation. NHEJ involves binding of the KU heterodimer to double-stranded DNA ends, recruitment of DNA-PKcs (MRX complex in yeast), processing of ends, and recruitment of the DNA ligase IV (LIG4)-XRCC4 complex, which brings about ligation. A recent study shows that bacteria accomplish NHEJ using just two proteins (Ku and DNA ligase), whereas eukaryotes require many factors. NHEJ repairs DSBs at all stages of the cell cycle, bringing about the ligation of two DNA DSBs without the need for sequence homology, and so is error-prone.

## Genes
- NP048_09645: Ku protein [K10979]
- NP048_04260: ATP-dependent DNA ligase [K01971; EC 6.5.1.1]
- ligD (NP048_09650): non-homologous end-joining DNA ligase [K01971; EC 6.5.1.1]
- ligD (NP048_09655): non-homologous end-joining DNA ligase [K01971; EC 6.5.1.1]
